One subsystem of Haecon_GEMv04 (haecon-GEM), a genome-scale metabolic model of Haemonchus contortus: 3575 reactions and 234 genes (part 5 of 16).

reaction | equation | compartment | EC | gene rule | PMID
MAR05596 | glycine [extracellular] + Na+ [extracellular] + proline [cytosol] -> glycine [cytosol] + Na+ [cytosol] + proline [extracellular] | several | - | V3C99_004581 or V3C99_007156 | 14770309, 14770310
MAR05737 | glycine [cytosol] + Na+ [extracellular] + proline [extracellular] -> glycine [extracellular] + Na+ [cytosol] + proline [cytosol] | several | - | V3C99_004581 | 14770309, 14770310
MAR05598 | glycine [extracellular] + Na+ [extracellular] + valine [cytosol] -> glycine [cytosol] + Na+ [cytosol] + valine [extracellular] | several | - | V3C99_004581 or V3C99_007156 | 14770309, 14770310
MAR05767 | glycine [cytosol] + Na+ [extracellular] + valine [extracellular] -> glycine [extracellular] + Na+ [cytosol] + valine [cytosol] | several | - | V3C99_004581 | 14770309, 14770310
MAR05599 | glycine [extracellular] + Na+ [extracellular] + threonine [cytosol] -> glycine [cytosol] + Na+ [cytosol] + threonine [extracellular] | several | - | V3C99_004581 or V3C99_007156 | 14770309, 14770310
MAR05782 | glycine [cytosol] + Na+ [extracellular] + threonine [extracellular] -> glycine [extracellular] + Na+ [cytosol] + threonine [cytosol] | several | - | V3C99_004581 | 14770309, 14770310
MAR05600 | glycine [extracellular] + homoserine [cytosol] + Na+ [extracellular] -> glycine [cytosol] + homoserine [extracellular] + Na+ [cytosol] | several | - | V3C99_004581 or V3C99_007156 | 14770309, 14770310
MAR05797 | glycine [cytosol] + homoserine [extracellular] + Na+ [extracellular] -> glycine [extracellular] + homoserine [cytosol] + Na+ [cytosol] | several | - | V3C99_004581 | 14770309, 14770310
MAR05601 | glycine [extracellular] + isoleucine [cytosol] + Na+ [extracellular] -> glycine [cytosol] + isoleucine [extracellular] + Na+ [cytosol] | several | - | V3C99_004581 or V3C99_007156 | 14770309, 14770310
MAR05812 | glycine [cytosol] + isoleucine [extracellular] + Na+ [extracellular] -> glycine [extracellular] + isoleucine [cytosol] + Na+ [cytosol] | several | - | V3C99_004581 | 14770309, 14770310
MAR05827 | glycine [extracellular] + lysine [cytosol] + Na+ [extracellular] -> glycine [cytosol] + lysine [extracellular] + Na+ [cytosol] | several | - | V3C99_004581 | 14770309, 14770310
MAR05907 | glycine [cytosol] + lysine [extracellular] -> glycine [extracellular] + lysine [cytosol] | several | - | (V3C99_009916 or V3C99_011790) and V3C99_004581 | 14770309, 14770310
MAR05829 | glycine [extracellular] + Na+ [extracellular] + ornithine [cytosol] -> glycine [cytosol] + Na+ [cytosol] + ornithine [extracellular] | several | - | V3C99_004581 | 14770309, 14770310
MAR05939 | glycine [cytosol] + ornithine [extracellular] -> glycine [extracellular] + ornithine [cytosol] | several | - | (V3C99_009916 or V3C99_011790) and V3C99_004581 | 14770309, 14770310
MAR05830 | glycine [extracellular] + histidine [cytosol] + Na+ [extracellular] -> glycine [cytosol] + histidine [extracellular] + Na+ [cytosol] | several | - | V3C99_004581 | 14770309, 14770310
MAR07737 | ATP [cytosol] + 3 glycine [cytosol] + H2O [cytosol] -> ADP [cytosol] + 3 glycine [extracellular] + H+ [cytosol] + Pi [cytosol] | several | - | V3C99_000700 | -
MAR06371 | glycine [extracellular] + H+ [extracellular] -> glycine [cytosol] + H+ [cytosol] | several | - | V3C99_000117 | 12748860
MAR03848 | glycine [cytosol] <-> glycine [peroxisome] | several | - | - | -
Transport of Glycine   via Proton Symport, Reversible, Lysosomal | glycine [lysosome] + H+ [lysosome] <-> glycine [cytosol] + H+ [cytosol] | several | 2.7.1.31 | V3C99_000117 | 11390972, 11959859
Secretion of Glycine  via Secretory Vesicle (ATP Driven) | ATP [cytosol] + glycine [cytosol] + H2O [cytosol] -> ADP [cytosol] + glycine [extracellular] + H+ [cytosol] + Pi [cytosol] | several | - | V3C99_000700 | 12750892, 15383652
Hydrolysis of Glycylycine for Uptake | H2O + Glycyl-Glycine <-> 2 glycine | cytosol | - | V3C99_015651 or V3C99_017660 | 6993048, 4652039, 4919261, 20178671, 12473676
Hydrolysis of Glycylproline | H2O + L-Prolinylglycine <-> glycine + proline | cytosol | - | V3C99_003364 or V3C99_003365 | 15552267
Hydrolysis of Leucylglycine | H2O + Leucyl-Glycine <-> glycine + leucine | cytosol | - | - | -
Hydrolysis of Glycylleucine | H2O + Glycylleucine <-> glycine + leucine | cytosol | - | V3C99_015651 or V3C99_017660 | 4074331, 964683
Hydrolysis of Prolylglycine | H2O + Glycylproline <-> glycine + proline | cytosol | - | V3C99_003364 or V3C99_003365 | 14580160, 2317925, 18340504, 5817414
MAR05506 | proline [cytosol] + serine [extracellular] <-> proline [extracellular] + serine [cytosol] | several | - | V3C99_004581 or V3C99_007156 | 14770309, 14770310
MAR05517 | methionine [cytosol] + proline [extracellular] <-> methionine [extracellular] + proline [cytosol] | several | - | V3C99_004581 or V3C99_007156 | 14770309, 14770310
MAR05324 | methionine [extracellular] + Na+ [extracellular] -> methionine [cytosol] + Na+ [cytosol] | several | - | V3C99_017463 | 12845534
MAR05073 | methionine [cytosol] -> methionine [extracellular] | several | - | V3C99_000117 or V3C99_004581 or V3C99_007156 or V3C99_011188 or V3C99_013404 | 12930836, 16288981, 911815, 10049700, 10574970, 11389679, 11557028, 11564694, 12824232, 14574404
MAR05500 | methionine [cytosol] + serine [extracellular] <-> methionine [extracellular] + serine [cytosol] | several | - | V3C99_004581 or V3C99_007156 | 14770309, 14770310
MAR05512 | methionine [cytosol] + tryptophan [extracellular] <-> methionine [extracellular] + tryptophan [cytosol] | several | - | V3C99_004581 or V3C99_007156 | 14770309, 14770310
MAR05513 | methionine [cytosol] + phenylalanine [extracellular] <-> methionine [extracellular] + phenylalanine [cytosol] | several | - | V3C99_004581 or V3C99_007156 | 14770309, 14770310
MAR05514 | methionine [cytosol] + tyrosine [extracellular] <-> methionine [extracellular] + tyrosine [cytosol] | several | - | V3C99_004581 or V3C99_007156 | 14770309, 14770310
MAR05516 | leucine [cytosol] + methionine [extracellular] <-> leucine [extracellular] + methionine [cytosol] | several | - | V3C99_004581 or V3C99_007156 | 14770309, 14770310
MAR05505 | leucine [cytosol] + serine [extracellular] <-> leucine [extracellular] + serine [cytosol] | several | - | V3C99_004581 or V3C99_007156 | 14770309, 14770310
MAR05526 | leucine [cytosol] + tryptophan [extracellular] <-> leucine [extracellular] + tryptophan [cytosol] | several | - | V3C99_004581 or V3C99_007156 | 14770309, 14770310
MAR05535 | leucine [cytosol] + phenylalanine [extracellular] <-> leucine [extracellular] + phenylalanine [cytosol] | several | - | V3C99_004581 or V3C99_007156 | 14770309, 14770310
MAR05543 | leucine [cytosol] + tyrosine [extracellular] <-> leucine [extracellular] + tyrosine [cytosol] | several | - | V3C99_004581 or V3C99_007156 | 14770309, 14770310
MAR05557 | leucine [cytosol] + proline [extracellular] <-> leucine [extracellular] + proline [cytosol] | several | - | V3C99_004581 or V3C99_007156 | 14770309, 14770310
MAR05559 | leucine [cytosol] + valine [extracellular] <-> leucine [extracellular] + valine [cytosol] | several | - | V3C99_004581 or V3C99_007156 | 14770309, 14770310
MAR05560 | leucine [cytosol] + threonine [extracellular] <-> leucine [extracellular] + threonine [cytosol] | several | - | V3C99_004581 or V3C99_007156 | 14770309, 14770310
MAR05561 | homoserine [cytosol] + leucine [extracellular] <-> homoserine [extracellular] + leucine [cytosol] | several | - | V3C99_004581 or V3C99_007156 | 14770309, 14770310
MAR05510 | homoserine [cytosol] + serine [extracellular] <-> homoserine [extracellular] + serine [cytosol] | several | - | V3C99_004581 or V3C99_007156 | 14770309, 14770310
MAR05521 | homoserine [cytosol] + methionine [extracellular] <-> homoserine [extracellular] + methionine [cytosol] | several | - | V3C99_004581 or V3C99_007156 | 14770309, 14770310
MAR05531 | homoserine [cytosol] + tryptophan [extracellular] <-> homoserine [extracellular] + tryptophan [cytosol] | several | - | V3C99_004581 or V3C99_007156 | 14770309, 14770310
MAR05540 | homoserine [cytosol] + phenylalanine [extracellular] <-> homoserine [extracellular] + phenylalanine [cytosol] | several | - | V3C99_004581 or V3C99_007156 | 14770309, 14770310
MAR05548 | homoserine [cytosol] + tyrosine [extracellular] <-> homoserine [extracellular] + tyrosine [cytosol] | several | - | V3C99_004581 or V3C99_007156 | 14770309, 14770310
MAR05566 | homoserine [cytosol] + proline [extracellular] <-> homoserine [extracellular] + proline [cytosol] | several | - | V3C99_004581 or V3C99_007156 | 14770309, 14770310
MAR05573 | homoserine [cytosol] + valine [extracellular] <-> homoserine [extracellular] + valine [cytosol] | several | - | V3C99_004581 or V3C99_007156 | 14770309, 14770310
MAR05575 | homoserine [cytosol] + threonine [extracellular] <-> homoserine [extracellular] + threonine [cytosol] | several | - | V3C99_004581 or V3C99_007156 | 14770309, 14770310
MAR05577 | homoserine [cytosol] + isoleucine [extracellular] <-> homoserine [extracellular] + isoleucine [cytosol] | several | - | V3C99_004581 or V3C99_007156 | 14770309, 14770310
MAR05799 | glutamine [cytosol] + homoserine [extracellular] + Na+ [extracellular] -> glutamine [extracellular] + homoserine [cytosol] + Na+ [cytosol] | several | - | V3C99_004581 | 14770309, 14770310
MAR05625 | glutamine [extracellular] + leucine [cytosol] + Na+ [extracellular] -> glutamine [cytosol] + leucine [extracellular] + Na+ [cytosol] | several | - | V3C99_004581 or V3C99_007156 | 14770309, 14770310
MAR05724 | glutamine [cytosol] + leucine [extracellular] + Na+ [extracellular] -> glutamine [extracellular] + leucine [cytosol] + Na+ [cytosol] | several | - | V3C99_004581 | 14770309, 14770310
MAR05626 | glutamine [extracellular] + Na+ [extracellular] + proline [cytosol] -> glutamine [cytosol] + Na+ [cytosol] + proline [extracellular] | several | - | V3C99_004581 or V3C99_007156 | 14770309, 14770310
MAR05739 | glutamine [cytosol] + Na+ [extracellular] + proline [extracellular] -> glutamine [extracellular] + Na+ [cytosol] + proline [cytosol] | several | - | V3C99_004581 | 14770309, 14770310
MAR05628 | glutamine [extracellular] + Na+ [extracellular] + valine [cytosol] -> glutamine [cytosol] + Na+ [cytosol] + valine [extracellular] | several | - | V3C99_004581 or V3C99_007156 | 14770309, 14770310
MAR05769 | glutamine [cytosol] + Na+ [extracellular] + valine [extracellular] -> glutamine [extracellular] + Na+ [cytosol] + valine [cytosol] | several | - | V3C99_004581 | 14770309, 14770310
MAR05629 | glutamine [extracellular] + Na+ [extracellular] + threonine [cytosol] -> glutamine [cytosol] + Na+ [cytosol] + threonine [extracellular] | several | - | V3C99_004581 | 14770309, 14770310
MAR05784 | glutamine [cytosol] + Na+ [extracellular] + threonine [extracellular] -> glutamine [extracellular] + Na+ [cytosol] + threonine [cytosol] | several | - | V3C99_004581 | 14770309, 14770310
MAR05630 | glutamine [extracellular] + homoserine [cytosol] + Na+ [extracellular] -> glutamine [cytosol] + homoserine [extracellular] + Na+ [cytosol] | several | - | V3C99_004581 or V3C99_007156 | 14770309, 14770310
MAR05814 | glutamine [cytosol] + isoleucine [extracellular] + Na+ [extracellular] -> glutamine [extracellular] + isoleucine [cytosol] + Na+ [cytosol] | several | - | V3C99_004581 | 14770309, 14770310
MAR05631 | glutamine [extracellular] + isoleucine [cytosol] + Na+ [extracellular] -> glutamine [cytosol] + isoleucine [extracellular] + Na+ [cytosol] | several | - | V3C99_004581 or V3C99_007156 | 14770309, 14770310
MAR05909 | glutamine [cytosol] + lysine [extracellular] -> glutamine [extracellular] + lysine [cytosol] | several | - | (V3C99_009916 or V3C99_011790) and V3C99_004581 | 14770309, 14770310
MAR05837 | glutamine [extracellular] + lysine [cytosol] + Na+ [extracellular] -> glutamine [cytosol] + lysine [extracellular] + Na+ [cytosol] | several | - | V3C99_004581 | 14770309, 14770310
MAR05941 | glutamine [cytosol] + ornithine [extracellular] -> glutamine [extracellular] + ornithine [cytosol] | several | - | (V3C99_009916 or V3C99_011790) and V3C99_004581 | 14770309, 14770310
MAR05839 | glutamine [extracellular] + Na+ [extracellular] + ornithine [cytosol] -> glutamine [cytosol] + Na+ [cytosol] + ornithine [extracellular] | several | - | V3C99_004581 | 14770309, 14770310
MAR05957 | glutamine [cytosol] + histidine [extracellular] -> glutamine [extracellular] + histidine [cytosol] | several | - | (V3C99_009916 or V3C99_011790) and V3C99_004581 | 14770309, 14770310
MAR05840 | glutamine [extracellular] + histidine [cytosol] + Na+ [extracellular] -> glutamine [cytosol] + histidine [extracellular] + Na+ [cytosol] | several | - | V3C99_004581 | 14770309, 14770310
MAR05101 | glutamine [cytosol] + H+ [inner mitochondria] -> glutamine [mitochondria] + H+ [mitochondria] | several | - | - | 11004451, 2015813
MAR05102 | glutamine [mitochondria] + H+ [inner mitochondria] -> glutamine [cytosol] + H+ [mitochondria] | several | - | - | -
L-Glutamine Transport via Electroneutral Transporter | glutamine [cytosol] -> glutamine [mitochondria] | several | - | - | -
MAR05958 | histidine [extracellular] + serine [cytosol] -> histidine [cytosol] + serine [extracellular] | several | - | (V3C99_009916 or V3C99_011790) and V3C99_004581 | 14770309, 14770310
MAR05845 | histidine [cytosol] + Na+ [extracellular] + serine [extracellular] -> histidine [extracellular] + Na+ [cytosol] + serine [cytosol] | several | - | V3C99_004581 | 14770309, 14770310
MAR05959 | histidine [extracellular] + methionine [cytosol] -> histidine [cytosol] + methionine [extracellular] | several | - | (V3C99_009916 or V3C99_011790) and V3C99_004581 | 14770309, 14770310
MAR05850 | histidine [cytosol] + methionine [extracellular] + Na+ [extracellular] -> histidine [extracellular] + methionine [cytosol] + Na+ [cytosol] | several | - | V3C99_004581 | 14770309, 14770310
MAR05960 | histidine [extracellular] + tryptophan [cytosol] -> histidine [cytosol] + tryptophan [extracellular] | several | - | (V3C99_009916 or V3C99_011790) and V3C99_004581 | 14770309, 14770310
MAR05855 | histidine [cytosol] + Na+ [extracellular] + tryptophan [extracellular] -> histidine [extracellular] + Na+ [cytosol] + tryptophan [cytosol] | several | - | V3C99_004581 | 14770309, 14770310
MAR05961 | histidine [extracellular] + phenylalanine [cytosol] -> histidine [cytosol] + phenylalanine [extracellular] | several | - | (V3C99_009916 or V3C99_011790) and V3C99_004581 | 14770309, 14770310
MAR05860 | histidine [cytosol] + Na+ [extracellular] + phenylalanine [extracellular] -> histidine [extracellular] + Na+ [cytosol] + phenylalanine [cytosol] | several | - | V3C99_004581 | 14770309, 14770310
MAR05962 | histidine [extracellular] + tyrosine [cytosol] -> histidine [cytosol] + tyrosine [extracellular] | several | - | (V3C99_009916 or V3C99_011790) and V3C99_004581 | 14770309, 14770310
MAR05865 | histidine [cytosol] + Na+ [extracellular] + tyrosine [extracellular] -> histidine [extracellular] + Na+ [cytosol] + tyrosine [cytosol] | several | - | V3C99_004581 | 14770309, 14770310
MAR05964 | histidine [extracellular] + leucine [cytosol] -> histidine [cytosol] + leucine [extracellular] | several | - | (V3C99_009916 or V3C99_011790) and V3C99_004581 | 14770309, 14770310
MAR05875 | histidine [cytosol] + leucine [extracellular] + Na+ [extracellular] -> histidine [extracellular] + leucine [cytosol] + Na+ [cytosol] | several | - | V3C99_004581 | 14770309, 14770310
MAR05965 | histidine [extracellular] + proline [cytosol] -> histidine [cytosol] + proline [extracellular] | several | - | (V3C99_009916 or V3C99_011790) and V3C99_004581 | 14770309, 14770310
MAR05880 | histidine [cytosol] + Na+ [extracellular] + proline [extracellular] -> histidine [extracellular] + Na+ [cytosol] + proline [cytosol] | several | - | V3C99_004581 | 14770309, 14770310
MAR05967 | histidine [extracellular] + valine [cytosol] -> histidine [cytosol] + valine [extracellular] | several | - | (V3C99_009916 or V3C99_011790) and V3C99_004581 | 14770309, 14770310
MAR05890 | histidine [cytosol] + Na+ [extracellular] + valine [extracellular] -> histidine [extracellular] + Na+ [cytosol] + valine [cytosol] | several | - | V3C99_004581 | 14770309, 14770310
MAR05968 | histidine [extracellular] + threonine [cytosol] -> histidine [cytosol] + threonine [extracellular] | several | - | (V3C99_009916 or V3C99_011790) and V3C99_004581 | 14770309, 14770310
MAR05895 | histidine [cytosol] + Na+ [extracellular] + threonine [extracellular] -> histidine [extracellular] + Na+ [cytosol] + threonine [cytosol] | several | - | V3C99_004581 | 14770309, 14770310
MAR05969 | histidine [extracellular] + homoserine [cytosol] -> histidine [cytosol] + homoserine [extracellular] | several | - | (V3C99_009916 or V3C99_011790) and V3C99_004581 | 14770309, 14770310
MAR05900 | histidine [cytosol] + homoserine [extracellular] + Na+ [extracellular] -> histidine [extracellular] + homoserine [cytosol] + Na+ [cytosol] | several | - | V3C99_004581 | 14770309, 14770310
MAR05970 | histidine [extracellular] + isoleucine [cytosol] -> histidine [cytosol] + isoleucine [extracellular] | several | - | (V3C99_009916 or V3C99_011790) and V3C99_004581 | 14770309, 14770310
MAR05905 | histidine [cytosol] + isoleucine [extracellular] + Na+ [extracellular] -> histidine [extracellular] + isoleucine [cytosol] + Na+ [cytosol] | several | - | V3C99_004581 | 14770309, 14770310
MAR05511 | isoleucine [cytosol] + serine [extracellular] <-> isoleucine [extracellular] + serine [cytosol] | several | - | V3C99_004581 or V3C99_007156 | 14770309, 14770310
MAR05522 | isoleucine [cytosol] + methionine [extracellular] <-> isoleucine [extracellular] + methionine [cytosol] | several | - | V3C99_004581 or V3C99_007156 | 14770309, 14770310
MAR05532 | isoleucine [cytosol] + tryptophan [extracellular] <-> isoleucine [extracellular] + tryptophan [cytosol] | several | - | V3C99_004581 or V3C99_007156 | 14770309, 14770310
MAR05541 | isoleucine [cytosol] + phenylalanine [extracellular] <-> isoleucine [extracellular] + phenylalanine [cytosol] | several | - | V3C99_004581 or V3C99_007156 | 14770309, 14770310
MAR05549 | isoleucine [cytosol] + tyrosine [extracellular] <-> isoleucine [extracellular] + tyrosine [cytosol] | several | - | V3C99_004581 or V3C99_007156 | 14770309, 14770310
MAR05562 | isoleucine [cytosol] + leucine [extracellular] <-> isoleucine [extracellular] + leucine [cytosol] | several | - | V3C99_004581 or V3C99_007156 | 14770309, 14770310
MAR05567 | isoleucine [cytosol] + proline [extracellular] <-> isoleucine [extracellular] + proline [cytosol] | several | - | V3C99_004581 or V3C99_007156 | 14770309, 14770310
MAR05574 | isoleucine [cytosol] + valine [extracellular] <-> isoleucine [extracellular] + valine [cytosol] | several | - | V3C99_004581 or V3C99_007156 | 14770309, 14770310
MAR05576 | isoleucine [cytosol] + threonine [extracellular] <-> isoleucine [extracellular] + threonine [cytosol] | several | - | V3C99_004581 or V3C99_007156 | 14770309, 14770310
MAR05815 | isoleucine [extracellular] + Na+ [extracellular] + serine [cytosol] -> isoleucine [cytosol] + Na+ [cytosol] + serine [extracellular] | several | - | V3C99_004581 | 14770309, 14770310
MAR05646 | isoleucine [cytosol] + Na+ [extracellular] + serine [extracellular] -> isoleucine [extracellular] + Na+ [cytosol] + serine [cytosol] | several | - | V3C99_004581 or V3C99_007156 | 14770309, 14770310
MAR05816 | isoleucine [extracellular] + methionine [cytosol] + Na+ [extracellular] -> isoleucine [cytosol] + methionine [extracellular] + Na+ [cytosol] | several | - | V3C99_004581 | 14770309, 14770310
MAR05661 | isoleucine [cytosol] + methionine [extracellular] + Na+ [extracellular] -> isoleucine [extracellular] + methionine [cytosol] + Na+ [cytosol] | several | - | V3C99_004581 or V3C99_007156 | 14770309, 14770310
MAR05817 | isoleucine [extracellular] + Na+ [extracellular] + tryptophan [cytosol] -> isoleucine [cytosol] + Na+ [cytosol] + tryptophan [extracellular] | several | - | V3C99_004581 | 14770309, 14770310
MAR05676 | isoleucine [cytosol] + Na+ [extracellular] + tryptophan [extracellular] -> isoleucine [extracellular] + Na+ [cytosol] + tryptophan [cytosol] | several | - | V3C99_004581 or V3C99_007156 | 14770309, 14770310
MAR05818 | isoleucine [extracellular] + Na+ [extracellular] + phenylalanine [cytosol] -> isoleucine [cytosol] + Na+ [cytosol] + phenylalanine [extracellular] | several | - | V3C99_004581 | 14770309, 14770310
MAR05691 | isoleucine [cytosol] + Na+ [extracellular] + phenylalanine [extracellular] -> isoleucine [extracellular] + Na+ [cytosol] + phenylalanine [cytosol] | several | - | V3C99_004581 | 14770309, 14770310
MAR05819 | isoleucine [extracellular] + Na+ [extracellular] + tyrosine [cytosol] -> isoleucine [cytosol] + Na+ [cytosol] + tyrosine [extracellular] | several | - | V3C99_004581 | 14770309, 14770310
MAR05706 | isoleucine [cytosol] + Na+ [extracellular] + tyrosine [extracellular] -> isoleucine [extracellular] + Na+ [cytosol] + tyrosine [cytosol] | several | - | V3C99_004581 | 14770309, 14770310
MAR05821 | isoleucine [extracellular] + leucine [cytosol] + Na+ [extracellular] -> isoleucine [cytosol] + leucine [extracellular] + Na+ [cytosol] | several | - | V3C99_004581 | 14770309, 14770310
MAR05736 | isoleucine [cytosol] + leucine [extracellular] + Na+ [extracellular] -> isoleucine [extracellular] + leucine [cytosol] + Na+ [cytosol] | several | - | V3C99_004581 | 14770309, 14770310
MAR05822 | isoleucine [extracellular] + Na+ [extracellular] + proline [cytosol] -> isoleucine [cytosol] + Na+ [cytosol] + proline [extracellular] | several | - | V3C99_004581 | 14770309, 14770310
MAR05751 | isoleucine [cytosol] + Na+ [extracellular] + proline [extracellular] -> isoleucine [extracellular] + Na+ [cytosol] + proline [cytosol] | several | - | V3C99_004581 | 14770309, 14770310
MAR05824 | isoleucine [extracellular] + Na+ [extracellular] + valine [cytosol] -> isoleucine [cytosol] + Na+ [cytosol] + valine [extracellular] | several | - | V3C99_004581 | 14770309, 14770310
MAR05781 | isoleucine [cytosol] + Na+ [extracellular] + valine [extracellular] -> isoleucine [extracellular] + Na+ [cytosol] + valine [cytosol] | several | - | V3C99_004581 | 14770309, 14770310
MAR05825 | isoleucine [extracellular] + Na+ [extracellular] + threonine [cytosol] -> isoleucine [cytosol] + Na+ [cytosol] + threonine [extracellular] | several | - | V3C99_004581 | 14770309, 14770310
MAR05796 | isoleucine [cytosol] + Na+ [extracellular] + threonine [extracellular] -> isoleucine [extracellular] + Na+ [cytosol] + threonine [cytosol] | several | - | V3C99_004581 | 14770309, 14770310
MAR05826 | homoserine [cytosol] + isoleucine [extracellular] + Na+ [extracellular] -> homoserine [extracellular] + isoleucine [cytosol] + Na+ [cytosol] | several | - | V3C99_004581 | 14770309, 14770310
MAR05800 | homoserine [extracellular] + Na+ [extracellular] + serine [cytosol] -> homoserine [cytosol] + Na+ [cytosol] + serine [extracellular] | several | - | V3C99_004581 | 14770309, 14770310
MAR05645 | homoserine [cytosol] + Na+ [extracellular] + serine [extracellular] -> homoserine [extracellular] + Na+ [cytosol] + serine [cytosol] | several | - | V3C99_004581 or V3C99_007156 | 14770309, 14770310
MAR05801 | homoserine [extracellular] + methionine [cytosol] + Na+ [extracellular] -> homoserine [cytosol] + methionine [extracellular] + Na+ [cytosol] | several | - | V3C99_004581 | 14770309, 14770310
MAR05660 | homoserine [cytosol] + methionine [extracellular] + Na+ [extracellular] -> homoserine [extracellular] + methionine [cytosol] + Na+ [cytosol] | several | - | V3C99_004581 or V3C99_007156 | 14770309, 14770310
MAR05802 | homoserine [extracellular] + Na+ [extracellular] + tryptophan [cytosol] -> homoserine [cytosol] + Na+ [cytosol] + tryptophan [extracellular] | several | - | V3C99_004581 | 14770309, 14770310
MAR05675 | homoserine [cytosol] + Na+ [extracellular] + tryptophan [extracellular] -> homoserine [extracellular] + Na+ [cytosol] + tryptophan [cytosol] | several | - | V3C99_004581 or V3C99_007156 | 14770309, 14770310
MAR05803 | homoserine [extracellular] + Na+ [extracellular] + phenylalanine [cytosol] -> homoserine [cytosol] + Na+ [cytosol] + phenylalanine [extracellular] | several | - | V3C99_004581 | 14770309, 14770310
MAR05690 | homoserine [cytosol] + Na+ [extracellular] + phenylalanine [extracellular] -> homoserine [extracellular] + Na+ [cytosol] + phenylalanine [cytosol] | several | - | V3C99_004581 | 14770309, 14770310
MAR05804 | homoserine [extracellular] + Na+ [extracellular] + tyrosine [cytosol] -> homoserine [cytosol] + Na+ [cytosol] + tyrosine [extracellular] | several | - | V3C99_004581 | 14770309, 14770310
MAR05705 | homoserine [cytosol] + Na+ [extracellular] + tyrosine [extracellular] -> homoserine [extracellular] + Na+ [cytosol] + tyrosine [cytosol] | several | - | V3C99_004581 | 14770309, 14770310
MAR05806 | homoserine [extracellular] + leucine [cytosol] + Na+ [extracellular] -> homoserine [cytosol] + leucine [extracellular] + Na+ [cytosol] | several | - | V3C99_004581 | 14770309, 14770310
MAR05735 | homoserine [cytosol] + leucine [extracellular] + Na+ [extracellular] -> homoserine [extracellular] + leucine [cytosol] + Na+ [cytosol] | several | - | V3C99_004581 | 14770309, 14770310
MAR05807 | homoserine [extracellular] + Na+ [extracellular] + proline [cytosol] -> homoserine [cytosol] + Na+ [cytosol] + proline [extracellular] | several | - | V3C99_004581 | 14770309, 14770310
MAR05750 | homoserine [cytosol] + Na+ [extracellular] + proline [extracellular] -> homoserine [extracellular] + Na+ [cytosol] + proline [cytosol] | several | - | V3C99_004581 | 14770309, 14770310
MAR05809 | homoserine [extracellular] + Na+ [extracellular] + valine [cytosol] -> homoserine [cytosol] + Na+ [cytosol] + valine [extracellular] | several | - | V3C99_004581 | 14770309, 14770310
MAR05780 | homoserine [cytosol] + Na+ [extracellular] + valine [extracellular] -> homoserine [extracellular] + Na+ [cytosol] + valine [cytosol] | several | - | V3C99_004581 | 14770309, 14770310
MAR05810 | homoserine [extracellular] + Na+ [extracellular] + threonine [cytosol] -> homoserine [cytosol] + Na+ [cytosol] + threonine [extracellular] | several | - | V3C99_004581 | 14770309, 14770310
MAR05795 | homoserine [cytosol] + Na+ [extracellular] + threonine [extracellular] -> homoserine [extracellular] + Na+ [cytosol] + threonine [cytosol] | several | - | V3C99_004581 | 14770309, 14770310
MAR05811 | homoserine [extracellular] + isoleucine [cytosol] + Na+ [extracellular] -> homoserine [cytosol] + isoleucine [extracellular] + Na+ [cytosol] | several | - | V3C99_004581 | 14770309, 14770310
MAR05921 | homoserine [cytosol] + lysine [extracellular] -> homoserine [extracellular] + lysine [cytosol] | several | - | (V3C99_009916 or V3C99_011790) and V3C99_004581 | 14770309, 14770310
MAR05897 | homoserine [extracellular] + lysine [cytosol] + Na+ [extracellular] -> homoserine [cytosol] + lysine [extracellular] + Na+ [cytosol] | several | - | V3C99_004581 | 14770309, 14770310
MAR05953 | homoserine [cytosol] + ornithine [extracellular] -> homoserine [extracellular] + ornithine [cytosol] | several | - | (V3C99_009916 or V3C99_011790) and V3C99_004581 | 14770309, 14770310
MAR05899 | homoserine [extracellular] + Na+ [extracellular] + ornithine [cytosol] -> homoserine [cytosol] + Na+ [cytosol] + ornithine [extracellular] | several | - | V3C99_004581 | 14770309, 14770310
Transport of L-Homoserine, Mitochondrial | homoserine [mitochondria] <-> homoserine [cytosol] | several | - | - | -
MAR05094 | ornithine [extracellular] -> ornithine [cytosol] | several | - | V3C99_011188 or V3C99_013404 | 14770310, 11004451, 15465786, 16082501, 17466261, 7718542, 10049700, 10072483, 10391915, 10574970, 11311135, 11389679, 11557028, 11564694, 11742812, 11827462, 12117417, 12824232, 14574404, 7690540, 9751058, 9759917, 12883891, 16288981, 1904693, 4424190, 6432599, 9868191
MAR05579 | lysine [cytosol] + ornithine [extracellular] <-> lysine [extracellular] + ornithine [cytosol] | several | - | V3C99_004581 or V3C99_007156 | 14770309, 14770310
MAR05071 | lysine [extracellular] -> lysine [cytosol] | several | - | V3C99_011188 or V3C99_013404 | 17466261, 7718542, 10049700, 10072483, 10391915, 10574970, 11004451, 11311135, 11389679, 11557028, 11564694, 11742812, 11827462, 12117417, 12824232, 14574404, 14770310, 7690540, 9751058, 9759917, 12883891, 16288981, 1904693, 4424190, 6432599, 9868191, 15465786, 16082501
MAR05842 | lysine [cytosol] + Na+ [extracellular] + serine [extracellular] -> lysine [extracellular] + Na+ [cytosol] + serine [cytosol] | several | - | V3C99_004581 or V3C99_009916 or V3C99_011790 | 14770309, 14770310
MAR05910 | lysine [extracellular] + serine [cytosol] -> lysine [cytosol] + serine [extracellular] | several | - | (V3C99_009916 or V3C99_011790) and V3C99_004581 | 14770309, 14770310
MAR05847 | lysine [cytosol] + methionine [extracellular] + Na+ [extracellular] -> lysine [extracellular] + methionine [cytosol] + Na+ [cytosol] | several | - | V3C99_004581 | 14770309, 14770310
MAR05911 | lysine [extracellular] + methionine [cytosol] -> lysine [cytosol] + methionine [extracellular] | several | - | (V3C99_009916 or V3C99_011790) and V3C99_004581 | 14770309, 14770310
MAR05852 | lysine [cytosol] + Na+ [extracellular] + tryptophan [extracellular] -> lysine [extracellular] + Na+ [cytosol] + tryptophan [cytosol] | several | - | V3C99_004581 | 14770309, 14770310
MAR05912 | lysine [extracellular] + tryptophan [cytosol] -> lysine [cytosol] + tryptophan [extracellular] | several | - | (V3C99_009916 or V3C99_011790) and V3C99_004581 | 14770309, 14770310
MAR05857 | lysine [cytosol] + Na+ [extracellular] + phenylalanine [extracellular] -> lysine [extracellular] + Na+ [cytosol] + phenylalanine [cytosol] | several | - | V3C99_004581 | 14770309, 14770310
MAR05913 | lysine [extracellular] + phenylalanine [cytosol] -> lysine [cytosol] + phenylalanine [extracellular] | several | - | (V3C99_009916 or V3C99_011790) and V3C99_004581 | 14770309, 14770310
MAR05862 | lysine [cytosol] + Na+ [extracellular] + tyrosine [extracellular] -> lysine [extracellular] + Na+ [cytosol] + tyrosine [cytosol] | several | - | V3C99_004581 | 14770309, 14770310
MAR05914 | lysine [extracellular] + tyrosine [cytosol] -> lysine [cytosol] + tyrosine [extracellular] | several | - | (V3C99_009916 or V3C99_011790) and V3C99_004581 | 14770309, 14770310
MAR05872 | leucine [extracellular] + lysine [cytosol] + Na+ [extracellular] -> leucine [cytosol] + lysine [extracellular] + Na+ [cytosol] | several | - | V3C99_004581 | 14770309, 14770310
MAR05640 | leucine [cytosol] + Na+ [extracellular] + serine [extracellular] -> leucine [extracellular] + Na+ [cytosol] + serine [cytosol] | several | - | V3C99_004581 or V3C99_007156 | 14770309, 14770310
MAR05725 | leucine [extracellular] + Na+ [extracellular] + serine [cytosol] -> leucine [cytosol] + Na+ [cytosol] + serine [extracellular] | several | - | V3C99_004581 | 14770309, 14770310
MAR05655 | leucine [cytosol] + methionine [extracellular] + Na+ [extracellular] -> leucine [extracellular] + methionine [cytosol] + Na+ [cytosol] | several | - | V3C99_004581 or V3C99_007156 | 14770309, 14770310
MAR05726 | leucine [extracellular] + methionine [cytosol] + Na+ [extracellular] -> leucine [cytosol] + methionine [extracellular] + Na+ [cytosol] | several | - | V3C99_004581 | 14770309, 14770310
MAR05670 | leucine [cytosol] + Na+ [extracellular] + tryptophan [extracellular] -> leucine [extracellular] + Na+ [cytosol] + tryptophan [cytosol] | several | - | V3C99_004581 or V3C99_007156 | 14770309, 14770310
MAR05727 | leucine [extracellular] + Na+ [extracellular] + tryptophan [cytosol] -> leucine [cytosol] + Na+ [cytosol] + tryptophan [extracellular] | several | - | V3C99_004581 | 14770309, 14770310
MAR05685 | leucine [cytosol] + Na+ [extracellular] + phenylalanine [extracellular] -> leucine [extracellular] + Na+ [cytosol] + phenylalanine [cytosol] | several | - | V3C99_004581 | 14770309, 14770310
MAR05728 | leucine [extracellular] + Na+ [extracellular] + phenylalanine [cytosol] -> leucine [cytosol] + Na+ [cytosol] + phenylalanine [extracellular] | several | - | V3C99_004581 | 14770309, 14770310
MAR05700 | leucine [cytosol] + Na+ [extracellular] + tyrosine [extracellular] -> leucine [extracellular] + Na+ [cytosol] + tyrosine [cytosol] | several | - | V3C99_004581 | 14770309, 14770310
MAR05729 | leucine [extracellular] + Na+ [extracellular] + tyrosine [cytosol] -> leucine [cytosol] + Na+ [cytosol] + tyrosine [extracellular] | several | - | V3C99_004581 | 14770309, 14770310
MAR05746 | leucine [cytosol] + Na+ [extracellular] + proline [extracellular] -> leucine [extracellular] + Na+ [cytosol] + proline [cytosol] | several | - | V3C99_004581 | 14770309, 14770310
MAR05731 | leucine [extracellular] + Na+ [extracellular] + proline [cytosol] -> leucine [cytosol] + Na+ [cytosol] + proline [extracellular] | several | - | V3C99_004581 | 14770309, 14770310
MAR05776 | leucine [cytosol] + Na+ [extracellular] + valine [extracellular] -> leucine [extracellular] + Na+ [cytosol] + valine [cytosol] | several | - | V3C99_004581 | 14770309, 14770310
MAR05733 | leucine [extracellular] + Na+ [extracellular] + valine [cytosol] -> leucine [cytosol] + Na+ [cytosol] + valine [extracellular] | several | - | V3C99_004581 | 14770309, 14770310
MAR05791 | leucine [cytosol] + Na+ [extracellular] + threonine [extracellular] -> leucine [extracellular] + Na+ [cytosol] + threonine [cytosol] | several | - | V3C99_004581 | 14770309, 14770310
MAR05734 | leucine [extracellular] + Na+ [extracellular] + threonine [cytosol] -> leucine [cytosol] + Na+ [cytosol] + threonine [extracellular] | several | - | V3C99_004581 | 14770309, 14770310
MAR05916 | leucine [cytosol] + lysine [extracellular] -> leucine [extracellular] + lysine [cytosol] | several | - | (V3C99_009916 or V3C99_011790) and V3C99_004581 | 14770309, 14770310
MAR05874 | leucine [extracellular] + Na+ [extracellular] + ornithine [cytosol] -> leucine [cytosol] + Na+ [cytosol] + ornithine [extracellular] | several | - | V3C99_004581 | 14770309, 14770310
MAR05948 | leucine [cytosol] + ornithine [extracellular] -> leucine [extracellular] + ornithine [cytosol] | several | - | (V3C99_009916 or V3C99_011790) and V3C99_004581 | 14770309, 14770310
Leucine Transport by B0At3 | chloride [extracellular] + leucine [extracellular] + Na+ [extracellular] -> chloride [cytosol] + leucine [cytosol] + Na+ [cytosol] | several | - | V3C99_017463 | -
MAR05109 | leucine [cytosol] + H+ [inner mitochondria] -> H+ [mitochondria] + leucine [mitochondria] | several | - | - | -
Transport of L-Leucine, Mitochondrial | leucine [cytosol] <-> leucine [mitochondria] | several | 1.1.1.28 | - | 11004451
Transport of 3, 4-Dihydroxy-L-Phenylalanine by Lat1 in Association with 4F2Hc, Across the Apical Surface of the Membranes | L-dopa [extracellular] + leucine [cytosol] -> L-dopa [cytosol] + leucine [extracellular] | several | - | V3C99_004581 or V3C99_007156 | 19035290, 12634921, 12063083, 11546643, 16027961, 11901210
Transport of Methyl-Histidine by System L Transport (Lat1) | leucine [cytosol] + 3-Methylhistidine [extracellular] <-> leucine [extracellular] + 3-Methylhistidine [cytosol] | several | 3.1.1.4 | - | 2506342
Transport of 3-O-Methyldopa | leucine [cytosol] + 3-O-methyldopa [extracellular] <-> 3-O-methyldopa [cytosol] + leucine [extracellular] | several | - | - | 2095572
Transport of 3-Methoxy-Tyrosine into Mitochondrial | 3-O-methyldopa [cytosol] -> 3-O-methyldopa [mitochondria] | several | - | - | -
Transport of Methyl-Histidine by System N Transport | Na+ [cytosol] + 3-Methylhistidine [cytosol] <-> Na+ [extracellular] + 3-Methylhistidine [extracellular] | several | 3.1.1.4 | - | 2506342
Transport of Methyl-Histidine by System L Transport (Lat2) | phenylalanine [cytosol] + 3-Methylhistidine [extracellular] <-> phenylalanine [extracellular] + 3-Methylhistidine [cytosol] | several | 3.1.1.4 | - | 2506342
MAR05082 | phenylalanine [cytosol] <-> phenylalanine [extracellular] | several | - | V3C99_000117 or V3C99_004581 or V3C99_007156 or V3C99_011188 or V3C99_013404 | 12930836, 16288981, 911815, 10049700, 10574970, 11389679, 11557028, 11564694, 12824232, 14574404
MAR05319 | Na+ [extracellular] + phenylalanine [extracellular] -> Na+ [cytosol] + phenylalanine [cytosol] | several | - | V3C99_011188 or V3C99_013404 or V3C99_017463 | -
MAR05502 | phenylalanine [cytosol] + serine [extracellular] <-> phenylalanine [extracellular] + serine [cytosol] | several | - | V3C99_004581 or V3C99_007156 | 14770309, 14770310
MAR05523 | phenylalanine [cytosol] + tryptophan [extracellular] <-> phenylalanine [extracellular] + tryptophan [cytosol] | several | - | V3C99_004581 or V3C99_007156 | 14770309, 14770310
MAR05533 | phenylalanine [cytosol] + tyrosine [extracellular] <-> phenylalanine [extracellular] + tyrosine [cytosol] | several | - | V3C99_004581 or V3C99_007156 | 14770309, 14770310
MAR05536 | phenylalanine [cytosol] + proline [extracellular] <-> phenylalanine [extracellular] + proline [cytosol] | several | - | V3C99_004581 or V3C99_007156 | 14770309, 14770310
MAR05538 | phenylalanine [cytosol] + valine [extracellular] <-> phenylalanine [extracellular] + valine [cytosol] | several | - | V3C99_004581 or V3C99_007156 | 14770309, 14770310

Subsystem: Transport reactions